A KEGG organism pathway
Organism: Phyllobacterium pellucidum (Prokaryotes > Bacteria > Alphaproteobacteria > Phyllobacterium)
The steps and any description are KEGG's general ones. This genome's genes are matched to them by orthology.
Only part of this genome's gene assignments is listed here.

Reaction sequence 1 (genes listed for only part of it):
(1) Cob(II)yrinate a,c diamide => Adenosyl cobyrinate a,c diamide. 2 ATP + 2 Cob(II)yrinate a,c diamide + [Reduced NADPH---hemoprotein reductase] <=> 2 Triphosphate + 2 Adenosyl cobyrinate a,c diamide + [Oxidized NADPH---hemoprotein reductase] (R12184, EC 2.5.1.17). Catalysed by cob(I)alamin adenosyltransferase: cobO (LLE51_013885).
(2) Adenosyl cobyrinate a,c diamide => Adenosyl cobyrinate hexaamide. Reaction R05225.
(3) Adenosyl cobyrinate hexaamide => Adenosyl cobinamide. ATP + Adenosyl cobyrinate hexaamide + (R)-1-Aminopropan-2-ol <=> ADP + Orthophosphate + Adenosyl cobinamide (R07302, EC 6.3.1.10). Catalysed by cobalamin biosynthesis protein CobC: cobD (LLE51_013835); adenosylcobinamide-phosphate synthase: cbiB (LLE51_013830).
(4) Adenosyl cobinamide => Adenosyl cobinamide phosphate. Adenosyl cobinamide + ATP <=> Adenosyl cobinamide phosphate + ADP (R05221, EC 2.7.1.156). Catalysed by adenosylcobinamide kinase / adenosylcobinamide-phosphate guanylyltransferase: cobU (LLE51_013900). Alternatively: Adenosyl cobinamide + GTP <=> Adenosyl cobinamide phosphate + GDP (R06558, EC 2.7.1.156). Catalysed by adenosylcobinamide kinase / adenosylcobinamide-phosphate guanylyltransferase: cobU.
  Alternative to steps 3-4: Adenosyl cobyrinate hexaamide => Adenosyl cobinamide phosphate. Adenosyl cobyrinate hexaamide + D-1-Aminopropan-2-ol O-phosphate + ATP <=> Adenosyl cobinamide phosphate + ADP + Orthophosphate (R06529, EC 6.3.1.10). Catalysed by cobalamin biosynthesis protein CobC: cobD; adenosylcobinamide-phosphate synthase: cbiB.
(5) Adenosyl cobinamide phosphate => Adenosine-GDP-cobinamide. Adenosyl cobinamide phosphate + GTP <=> Adenosine-GDP-cobinamide + Diphosphate (R05222, EC 2.7.7.62). Catalysed by adenosylcobinamide kinase / adenosylcobinamide-phosphate guanylyltransferase: cobU.
(6) New starting compound: Dimethylbenzimidazole => N1-(5-Phospho-alpha-D-ribosyl)-5,6-dimethylbenzimidazole. Nicotinate D-ribonucleotide + Dimethylbenzimidazole <=> Nicotinate + N1-(5-Phospho-alpha-D-ribosyl)-5,6-dimethylbenzimidazole + H+ (R04148, EC 2.4.2.21). Catalysed by nicotinate-nucleotide--dimethylbenzimidazole phosphoribosyltransferase: cobT (LLE51_013610).
(7) N1-(5-Phospho-alpha-D-ribosyl)-5,6-dimethylbenzimidazole => alpha-Ribazole. Reaction R04594.
(8) Adenosine-GDP-cobinamide + alpha-Ribazole => Cobamide coenzyme. Cobamide coenzyme + GMP <=> Adenosine-GDP-cobinamide + alpha-Ribazole (R05223, EC 2.7.8.26). Catalysed by adenosylcobinamide-GDP ribazoletransferase: cobS (LLE51_013615).

Reaction sequence 2 (genes listed for only part of it):
(1) Uroporphyrinogen III => Precorrin 2. 2 S-Adenosyl-L-methionine + Uroporphyrinogen III <=> 2 S-Adenosyl-L-homocysteine + Precorrin 2 (R03194, EC 2.1.1.107). Catalysed by uroporphyrin-III C-methyltransferase / precorrin-2 dehydrogenase / sirohydrochlorin ferrochelatase: cysG (LLE51_003305); uroporphyrin-III C-methyltransferase: cobA (LLE51_013845).
(2) Precorrin 2 => Precorrin 3A. S-Adenosyl-L-methionine + Precorrin 2 <=> S-Adenosyl-L-homocysteine + Precorrin 3A + H+ (R03948, EC 2.1.1.130). Catalysed by precorrin-2/cobalt-factor-2 C20-methyltransferase: LLE51_000635.
(3) Precorrin 3A => Precorrin 3B. Precorrin 3A + Oxygen + NADH + H+ <=> Precorrin 3B + NAD+ + H2O (R05217, EC 1.14.13.83). Catalysed by precorrin-3B synthase: cobG (LLE51_000625).
(4) Precorrin 3B => Precorrin 4. S-Adenosyl-L-methionine + Precorrin 3B <=> S-Adenosyl-L-homocysteine + Precorrin 4 (R05180, EC 2.1.1.131). Catalysed by cobalt-precorrin 5A hydrolase / cobalt-factor III methyltransferase / precorrin-3B C17-methyltransferase: cobJ (LLE51_000640).
(5) Precorrin 4 => Precorrin 5. S-Adenosyl-L-methionine + Precorrin 4 <=> S-Adenosyl-L-homocysteine + Precorrin 5 (R05181, EC 2.1.1.133). Catalysed by precorrin-4/cobalt-precorrin-4 C11-methyltransferase: cobM (LLE51_013860).
(6) Precorrin 5 => Precorrin 6X. Reaction R05219.
(7) Precorrin 6X => Precorrin 6Y. Reaction R05150.
(8) Precorrin 6Y => Precorrin 8X. 2 S-Adenosyl-L-methionine + Precorrin 6Y <=> 2 S-Adenosyl-L-homocysteine + Precorrin 8X + CO2 (R05149, EC 2.1.1.132). Catalysed by precorrin-6B C5,15-methyltransferase / cobalt-precorrin-6B C5,C15-methyltransferase: cbiE (LLE51_000620).
(9) Precorrin 8X <=> Hydrogenobyrinate (R05177, EC 5.4.99.61). Catalysed by precorrin-8X/cobalt-precorrin-8 methylmutase: LLE51_000630.
(10) Hydrogenobyrinate => Hydrogenobyrinate a,c diamide. Reaction R05224.
(11) Hydrogenobyrinate a,c diamide => Cob(II)yrinate a,c diamide. Hydrogenobyrinate a,c diamide + Cobalt ion + ATP + H2O <=> Cob(II)yrinate a,c diamide + Orthophosphate + ADP + H+ (R05227, EC 6.6.1.2). Catalysed by cobaltochelatase CobS: cobS (LLE51_000445); cobaltochelatase CobT: cobT (LLE51_000440).

Reaction sequence 3 (genes listed for only part of it):
(1) L-Glutamate => L-Glutamyl-tRNA(Glu). tRNA(Glu) + L-Glutamate + ATP <=> L-Glutamyl-tRNA(Glu) + Diphosphate + AMP (R05578, EC 6.1.1.17). Catalysed by glutamyl-tRNA synthetase: gltX (LLE51_010490), gltX (LLE51_013425).
(2) L-Glutamyl-tRNA(Glu) => (S)-4-Amino-5-oxopentanoate. Reaction R04109.
(3) (S)-4-Amino-5-oxopentanoate => 5-Aminolevulinate. Reaction R02272.
(4) 5-Aminolevulinate => Porphobilinogen. 2 5-Aminolevulinate <=> Porphobilinogen + 2 H2O (R00036, EC 4.2.1.24). Catalysed by porphobilinogen synthase: hemB (LLE51_009185).
(5) Porphobilinogen => Hydroxymethylbilane. 4 Porphobilinogen + H2O <=> Hydroxymethylbilane + 4 Ammonia (R00084, EC 2.5.1.61). Catalysed by hydroxymethylbilane synthase: hemC (LLE51_002050).
(6) Hydroxymethylbilane => Uroporphyrinogen III. Reaction R03165.
(7) Uroporphyrinogen III => Coproporphyrinogen III. Uroporphyrinogen III <=> Coproporphyrinogen III + 4 CO2 (R03197, EC 4.1.1.37). Catalysed by uroporphyrinogen decarboxylase: hemE (LLE51_002545).
(8) Coproporphyrinogen III => Protoporphyrinogen IX. Coproporphyrinogen III + Oxygen <=> Protoporphyrinogen IX + 2 CO2 + 2 H2O (R03220, EC 1.3.3.3). Catalysed by coproporphyrinogen III oxidase: hemF (LLE51_015710).
(9) Protoporphyrinogen IX => Protoporphyrin. Protoporphyrinogen IX + 3 Acceptor <=> Protoporphyrin + 3 Reduced acceptor (R12605, EC 1.3.99.-). Catalysed by protoporphyrinogen IX oxidase: hemJ (LLE51_002540).
(10) Protoporphyrin => Heme. Protoporphyrin + Fe2+ <=> Heme + 2 H+ (R00310, EC 4.98.1.1). Catalysed by protoporphyrin/coproporphyrin ferrochelatase: hemH (LLE51_016490).

Reaction sequence 4 (genes listed for only part of it):
(1) L-Glutamyl-tRNA(Glu) => (S)-4-Amino-5-oxopentanoate. Reaction R04109.
(2) (S)-4-Amino-5-oxopentanoate => 5-Aminolevulinate. Reaction R02272.
(3) 5-Aminolevulinate => Porphobilinogen. Reaction R00036 (hemB), as in step 4 of reaction sequence 3.
(4) Porphobilinogen => Hydroxymethylbilane. Reaction R00084 (hemC), as in step 5 of reaction sequence 3.
(5) Hydroxymethylbilane => Uroporphyrinogen III. Reaction R03165.
(6) Uroporphyrinogen III => Precorrin 2. Reaction R03194 (cysG, cobA), as in step 1 of reaction sequence 2.
(7) Precorrin 2 => Sirohydrochlorin. Precorrin 2 + NAD+ <=> Sirohydrochlorin + NADH + H+ (R03947, EC 1.3.1.76). Catalysed by uroporphyrin-III C-methyltransferase / precorrin-2 dehydrogenase / sirohydrochlorin ferrochelatase: cysG.
(8) Sirohydrochlorin => Siroheme. Siroheme + 2 H+ <=> Fe2+ + Sirohydrochlorin (R02864, EC 4.99.1.4). Catalysed by uroporphyrin-III C-methyltransferase / precorrin-2 dehydrogenase / sirohydrochlorin ferrochelatase: cysG.

Further reactions:
  Cobalt-sirohydrochlorin => Cobalt-factor III. Cobalt-sirohydrochlorin + S-Adenosyl-L-methionine <=> Cobalt-factor III + S-Adenosyl-L-homocysteine (R05808, EC 2.1.1.151). Catalysed by precorrin-2/cobalt-factor-2 C20-methyltransferase: LLE51_000635.
  Cobalt-factor III => Cobalt-precorrin 4. S-Adenosyl-L-methionine + Cobalt-factor III + Reduced acceptor <=> S-Adenosyl-L-homocysteine + Cobalt-precorrin 4 + Acceptor (R11580, EC 2.1.1.272). Catalysed by cobalt-precorrin 5A hydrolase / cobalt-factor III methyltransferase / precorrin-3B C17-methyltransferase: cobJ.
  Cobalt-precorrin 4 => Cobalt-precorrin 5A. Cobalt-precorrin 4 + S-Adenosyl-L-methionine <=> Cobalt-precorrin 5A + S-Adenosyl-L-homocysteine (R05810, EC 2.1.1.271). Catalysed by precorrin-4/cobalt-precorrin-4 C11-methyltransferase: cobM.
  Cobalt-precorrin 5A => Cobalt-precorrin 5B. Cobalt-precorrin 5A + H2O <=> Cobalt-precorrin 5B + Acetaldehyde (R07772, EC 3.7.1.12). Catalysed by cobalt-precorrin 5A hydrolase / cobalt-factor III methyltransferase / precorrin-3B C17-methyltransferase: cobJ.
  Cobalt-dihydro-precorrin 6 => Cobalt-precorrin 7. Cobalt-dihydro-precorrin 6 + S-Adenosyl-L-methionine <=> Cobalt-precorrin 7 + S-Adenosyl-L-homocysteine + CO2 (R07774, EC 2.1.1.196). Catalysed by precorrin-6B C5,15-methyltransferase / cobalt-precorrin-6B C5,C15-methyltransferase: cbiE.
  Cobalt-precorrin 7 => Cobalt-precorrin 8. Cobalt-precorrin 7 + S-Adenosyl-L-methionine <=> Cobalt-precorrin 8 + S-Adenosyl-L-homocysteine (R07775, EC 2.1.1.289). Catalysed by precorrin-6B C5,15-methyltransferase / cobalt-precorrin-6B C5,C15-methyltransferase: cbiE.
  Cobalt-precorrin 8 <=> Cobyrinate (R05814, EC 5.4.99.60). Catalysed by precorrin-8X/cobalt-precorrin-8 methylmutase: LLE51_000630.
  Coproporphyrin III => Fe-coproporphyrin III. Fe-coproporphyrin III + 2 H+ <=> Coproporphyrin III + Fe2+ (R11329, EC 4.99.1.9). Catalysed by protoporphyrin/coproporphyrin ferrochelatase: hemH.
  Glycine => 5-Aminolevulinate. Succinyl-CoA + Glycine <=> 5-Aminolevulinate + CoA + CO2 (R00830, EC 2.3.1.37). Catalysed by 5-aminolevulinate synthase: hemA (LLE51_005845).
  Cob(I)yrinate a,c diamide => Adenosyl cobyrinate a,c diamide. Cob(I)yrinate a,c diamide + ATP <=> Adenosyl cobyrinate a,c diamide + Triphosphate (R05220, EC 2.5.1.17). Catalysed by cob(I)alamin adenosyltransferase: cobO.
  Uroporphyrinogen I => Coproporphyrinogen I. Uroporphyrinogen I <=> Coproporphyrinogen I + 4 CO2 (R04972, EC 4.1.1.37). Catalysed by uroporphyrinogen decarboxylase: hemE.
  Fe2+ => Fe3+. Oxygen + 4 Fe2+ + 4 H+ <=> 4 Fe3+ + 2 H2O (R00078, EC 1.16.3.1). Catalysed by bacterioferritin: bfr (LLE51_011285).
  Cob(I)alamin => Cobamide coenzyme. ATP + Cob(I)alamin <=> Triphosphate + Cobamide coenzyme (R01492, EC 2.5.1.17). Catalysed by cob(I)alamin adenosyltransferase: cobO.
  Cobinamide => Adenosyl cobinamide. ATP + Cobinamide <=> Triphosphate + Adenosyl cobinamide (R07268, EC 2.5.1.17). Catalysed by cob(I)alamin adenosyltransferase: cobO.

The pathway described above: Porphyrin metabolism - Phyllobacterium pellucidum
KEGG pathway pped00860
Class: Metabolism > Metabolism of cofactors and vitamins
